# Protein biosynthesis > organelle machinery > mitochondrial ribosome > large ribosomal subunit proteome > component mtRPL9

Organism: Chara braunii
Source: MapMan bin assignment (PLAZA 5.0)

Genes assigned to this bin (2):
- CBR_g30099
- CBR_g36656

Identifier: 17.7.1.1.9
Parent bin: Protein biosynthesis > organelle machinery > mitochondrial ribosome > large ribosomal subunit proteome
